Organism: Tamaricihabitans halophyticus. Proteins placed by automatic annotation (unreviewed entries).

Sub-pathway: IMP from hypoxanthine
Step 1 of 1: hypoxanthine phosphoribosyltransferase (EC 2.4.2.8). Genes: EV191_101685 (A0A4R2R4N8)
  IMP + diphosphate = hypoxanthine + 5-phospho-alpha-D-ribose 1-diphosphate [RHEA:17973]
  GMP + diphosphate = guanine + 5-phospho-alpha-D-ribose 1-diphosphate [RHEA:25424]

Pathway: IMP biosynthesis via salvage pathway (purine metabolism) in Tamaricihabitans halophyticus.
